Glycolysis/gluconeogenesis in Faecalibacterium prausnitzii ERR1022327
Subsystem of AGORA2 Faecalibacterium prausnitzii ERR1022327, a genome-scale metabolic model of Faecalibacterium prausnitzii ERR1022327, version 2.01. It holds 29 reactions and 27 genes.

1. 6-phospho-beta-glucosidase (6PHBG), EC 3.2.1.86
   H2O + Salicin 6-phosphate → 2-(Hydroxymethyl)phenol + D-Glucose 6-phosphate  (cytosol)
   Genes: ERR1022327.contigs.RAST.CDS.114 or ERR1022327.contigs.RAST.CDS.1321 or ERR1022327.contigs.RAST.CDS.1023

2. alpha-D-Glucose 6-phosphate ketol-isomerase (G6PI), EC 5.3.1.9
   D-Glucose 6-phosphate ⇌ beta-D-glucose 6-phosphate  (cytosol)
   Genes: ERR1022327.contigs.RAST.CDS.1380

3. beta-D-Glucose 6-phosphate ketol-isomerase (G6PI3), EC 5.3.1.9
   beta-D-glucose 6-phosphate ⇌ D-Fructose 6-phosphate  (cytosol)
   Genes: ERR1022327.contigs.RAST.CDS.1380

4. Phosphofructokinase (PFK), EC 2.7.1.11
   ATP + D-Fructose 6-phosphate → ADP + D-Fructose 1,6-bisphosphate + H+  (cytosol)
   Genes: ERR1022327.contigs.RAST.CDS.945 or ERR1022327.contigs.RAST.CDS.2684

5. Fructose-Bisphosphate Aldolase (FBA), EC 4.1.2.13
   D-Fructose 1,6-bisphosphate ⇌ Dihydroxyacetone phosphate + Glyceraldehyde 3-phosphate  (cytosol)
   Genes: ERR1022327.contigs.RAST.CDS.1893

6. Triose-Phosphate Isomerase (TPI), EC 5.3.1.1
   Dihydroxyacetone phosphate ⇌ Glyceraldehyde 3-phosphate  (cytosol)
   Genes: ERR1022327.contigs.RAST.CDS.1625

7. Glyceraldehyde-3-Phosphate Dehydrogenase (GAPD), EC 1.2.1.12, 1.2.1.59
   Glyceraldehyde 3-phosphate + NAD+ + phosphate ⇌ 3-Phospho-D-glyceroyl phosphate + H+ + NADH  (cytosol)
   Genes: ERR1022327.contigs.RAST.CDS.1614

8. Phosphoglycerate Kinase (PGK), EC 2.7.2.3
   3-Phospho-D-glycerate + ATP ⇌ 3-Phospho-D-glyceroyl phosphate + ADP  (cytosol)
   Genes: ERR1022327.contigs.RAST.CDS.1624

9. Fructose-Bisphosphatase (FBP), EC 3.1.3.11
   D-Fructose 1,6-bisphosphate + H2O → D-Fructose 6-phosphate + phosphate  (cytosol)
   Genes: ERR1022327.contigs.RAST.CDS.1116

10. Glucose-6-Phosphate Isomerase (PGI), EC 5.3.1.9
   D-Glucose 6-phosphate ⇌ D-Fructose 6-phosphate  (cytosol)
   Genes: ERR1022327.contigs.RAST.CDS.1380

11. Phosphoglucomutase (PGMT), EC 5.4.2.2, 5.4.2.5, 5.4.2.8
   D-Glucose 1-phosphate ⇌ D-Glucose 6-phosphate  (cytosol)

12. Salicin 6 phosphate glucohydrolase (6PHBG2), EC 3.2.1.86
   H2O + Salicin 6-phosphate → 2-(Hydroxymethyl)phenol + beta-D-glucose 6-phosphate  (cytosol)
   Genes: ERR1022327.contigs.RAST.CDS.114 or ERR1022327.contigs.RAST.CDS.1321 or ERR1022327.contigs.RAST.CDS.1023

13. Arbutin 6-phosphate glucohydrolase (AB6PGH), EC 3.2.1.86
   Arbutin 6-phosphate + H2O → D-Glucose 6-phosphate + Hydroquinone  (cytosol)
   Genes: ERR1022327.contigs.RAST.CDS.1023 or ERR1022327.contigs.RAST.CDS.114 or ERR1022327.contigs.RAST.CDS.1321

14. Arbutin 6-phosphate glucohydrolase (AB6PGH2), EC 3.2.1.86
   Arbutin 6-phosphate + H2O → beta-D-glucose 6-phosphate + Hydroquinone  (cytosol)
   Genes: ERR1022327.contigs.RAST.CDS.114 or ERR1022327.contigs.RAST.CDS.1321 or ERR1022327.contigs.RAST.CDS.1023

15. Aldehyde Dehydrogenase (Acetaldehyde, NAD) (ALDD2x), EC 1.2.1.3, 1.2.1.5
   Acetaldehyde + H2O + NAD+ → Acetate + 2 H+ + NADH  (cytosol)
   Genes: ERR1022327.contigs.RAST.CDS.2586

16. Acetyl Coenzyme A Synthetase (ACS), EC 6.2.1.1
   Acetate + ATP + CoA → Acetyl-CoA + AMP + Diphosphate  (cytosol)

17. 6-phospho-beta-glucosidase (BGLA1), EC 3.2.1.86
   6-Phospho-beta-D-glucosyl-(1,4)-D-glucose + H2O → D-Glucose 6-phosphate + D-glucose  (cytosol)
   Genes: ERR1022327.contigs.RAST.CDS.1023 or ERR1022327.contigs.RAST.CDS.114 or ERR1022327.contigs.RAST.CDS.1321

18. aldose 1-epimerase (glucose), reversible (GALM1r), EC 5.1.3.3
   beta D-glucose ⇌ D-glucose  (cytosol)
   Genes: ERR1022327.contigs.RAST.CDS.2181 or ERR1022327.contigs.RAST.CDS.685

19. Hexokinase (D-Glucose:ATP) (HEX1), EC 2.7.1.1, 2.7.1.2
   ATP + D-glucose → ADP + D-Glucose 6-phosphate + H+  (cytosol)
   Genes: ERR1022327.contigs.RAST.CDS.2751 or ERR1022327.contigs.RAST.CDS.2344

20. Enolase (ENO), EC 4.2.1.11
   D-Glycerate 2-phosphate ⇌ H2O + Phosphoenolpyruvate  (cytosol)
   Genes: ERR1022327.contigs.RAST.CDS.1328

21. Pyruvate Kinase (PYK), EC 2.7.1.40
   ADP + H+ + Phosphoenolpyruvate → ATP + Pyruvate  (cytosol)
   Genes: ERR1022327.contigs.RAST.CDS.1684 or ERR1022327.contigs.RAST.CDS.1734

22. L-Lactate Dehydrogenase (LDH_L), EC 1.1.1.27
   L-lactate + NAD+ ⇌ H+ + NADH + Pyruvate  (cytosol)
   Genes: ERR1022327.contigs.RAST.CDS.922

23. Pyruvate,phosphate dikinase. (PPDK), EC 2.7.9.1
   ATP + phosphate + Pyruvate → AMP + H+ + Phosphoenolpyruvate + Diphosphate  (cytosol)
   Genes: ERR1022327.contigs.RAST.CDS.2276

24. fructose-1-phosphate kinase (FRUK), EC 2.7.1.56
   ATP + D-Fructose 1-phosphate → ADP + D-Fructose 1,6-bisphosphate + H+  (cytosol)
   Genes: ERR1022327.contigs.RAST.CDS.1147 and unknown gene

25. glucose-1-phosphate adenylyltransferase (GLGC), EC 2.7.7.27
   ATP + D-Glucose 1-phosphate + H+ → ADP alpha-D-glucoside(2-) + Diphosphate  (cytosol)
   Genes: ERR1022327.contigs.RAST.CDS.810 and ERR1022327.contigs.RAST.CDS.809

26. ATPD-glucose 6-phosphotransferase (HEXb), EC 2.7.1.1
   ATP + beta D-glucose → ADP + beta-D-glucose 6-phosphate + H+  (cytosol)
   Genes: ERR1022327.contigs.RAST.CDS.2751 or ERR1022327.contigs.RAST.CDS.2344

27. Phosphofructokinase (PFK_2), EC 2.7.1.11
   ATP + D-Tagatose 6-phosphate → ADP + H+ + D-Tagatose 1,6-biphosphate  (cytosol)
   Genes: (unknown gene and ERR1022327.contigs.RAST.CDS.1147) or (ERR1022327.contigs.RAST.CDS.2684 or ERR1022327.contigs.RAST.CDS.945)

28. Phosphoglycerate Mutase (PGM), EC 5.4.2.1, 5.4.2.11, 5.4.2.12
   D-Glycerate 2-phosphate ⇌ 3-Phospho-D-glycerate  (cytosol)
   Genes: (ERR1022327.contigs.RAST.CDS.174 or ERR1022327.contigs.RAST.CDS.899) or ERR1022327.contigs.RAST.CDS.1626

29. D-Glyceraldehyde:NAD+ Oxidoreductase Ec:1.2.1.3 (r0392)
   D-Glyceraldehyde + H2O + NAD+ ⇌ D-glycerate + 2 H+ + NADH  (cytosol)
   Genes: ERR1022327.contigs.RAST.CDS.2586

Genes: ERR1022327.contigs.RAST.CDS.114, ERR1022327.contigs.RAST.CDS.1321, ERR1022327.contigs.RAST.CDS.1023, ERR1022327.contigs.RAST.CDS.2586, ERR1022327.contigs.RAST.CDS.1328, ERR1022327.contigs.RAST.CDS.1893, ERR1022327.contigs.RAST.CDS.1116, ERR1022327.contigs.RAST.CDS.1147, ERR1022327.contigs.RAST.CDS.1380, ERR1022327.contigs.RAST.CDS.2181, ERR1022327.contigs.RAST.CDS.685, ERR1022327.contigs.RAST.CDS.1614, ERR1022327.contigs.RAST.CDS.810, ERR1022327.contigs.RAST.CDS.809, ERR1022327.contigs.RAST.CDS.2751, ERR1022327.contigs.RAST.CDS.2344, ERR1022327.contigs.RAST.CDS.922, ERR1022327.contigs.RAST.CDS.945, ERR1022327.contigs.RAST.CDS.2684, ERR1022327.contigs.RAST.CDS.1624, ERR1022327.contigs.RAST.CDS.174, ERR1022327.contigs.RAST.CDS.899, ERR1022327.contigs.RAST.CDS.1626, ERR1022327.contigs.RAST.CDS.2276, ERR1022327.contigs.RAST.CDS.1684, ERR1022327.contigs.RAST.CDS.1734, ERR1022327.contigs.RAST.CDS.1625